phaeogem Aureococcus anophagefferens: TCA cycle III (animals)
Organism: Aureococcus anophagefferens
8 reactions and 19 genes.

- (S)-malate ⇌ fumarate + H2O in the cytosol. (S)-Malate hydro-lyase, encoded by (EGB09440) or (EGB10343) or (EGB02113) or (EGB12613 and EGB12476).
- D-threo-isocitrate + NAD+ → 2-oxoglutarate + CO2 + NADH in the cytosol. Beta-ketoglutaric-isocitric carboxylase, encoded by (EGB06630) or (EGB11467) or (EGB13052).
- 2-oxoglutarate + coenzyme A + NAD+ → succinyl-CoA + CO2 + NADH in the cytosol. 2-oxoglutarate dehydrogenase complex, encoded by (EGB09150) or (EGB08685).
- ATP + succinate + coenzyme A ⇌ succinyl-CoA + ADP + phosphate in the cytosol. Succinate:CoA ligase (ADP-forming), encoded by (EGB07028) or (EGB06827).
- succinate + GTP + coenzyme A ⇌ succinyl-CoA + GDP + phosphate in the cytosol. Succinate:CoA ligase (GDP-forming), encoded by (EGB06827) or (EGB07028).
- (S)-malate + NAD+ ⇌ oxaloacetate + NADH + H+ in the cytosol. (S)-malate:NAD+ oxidoreductase, encoded by (EGB04807) or (EGB05271) or (EGB05079).
- acetyl-CoA + H2O + oxaloacetate → citrate + coenzyme A + H+ in the cytosol. Citrate oxaloacetate-lyase ((pro-3S)-CH2COO- -> acetyl-CoA), encoded by (EGB10485) or (EGB07296).
- a ubiquinone + succinate → a ubiquinol + fumarate in the cytosol. succinate dehydrogenase (irreversible), encoded by (EGB06691) or (EGB06597).